Clusters of the STRING functional association network
Organism: Panicum hallii var. hallii

Biotin metabolism, and Acyl transferase: GQ55_9G168400, GQ55_9G226900, GQ55_9G226700, GQ55_9G448500, GQ55_9G509300, GQ55_7G107600, GQ55_7G156200, GQ55_7G304500, GQ55_6G070900, GQ55_4G307300, GQ55_3G001400, GQ55_3G064500, GQ55_3G257200, GQ55_3G310100, GQ55_3G425000, GQ55_2G036900, GQ55_2G193900, GQ55_2G433400, GQ55_1G071800, GQ55_1G233300, GQ55_1G233700, GQ55_1G420200
Fatty acid synthase activity, and Phosphopantetheine binding: GQ55_9G168400, GQ55_9G448500, GQ55_9G509300, GQ55_7G107600, GQ55_7G156200, GQ55_7G304500, GQ55_6G070900, GQ55_4G307300, GQ55_3G064500, GQ55_3G257200, GQ55_3G310100, GQ55_3G425000, GQ55_2G036900, GQ55_2G193900, GQ55_2G433400, GQ55_1G071800, GQ55_1G420200
Mixed, incl. 3-oxoacyl-[acyl-carrier-protein] synthase activity, and Acyl transferase: GQ55_9G168400, GQ55_9G448500, GQ55_9G509300, GQ55_7G156200, GQ55_7G304500, GQ55_6G070900, GQ55_4G307300, GQ55_3G064500, GQ55_3G257200, GQ55_3G310100, GQ55_2G193900, GQ55_1G071800
3-oxoacyl-[acyl-carrier-protein] synthase activity, and Acyl transferase: GQ55_9G448500, GQ55_9G509300, GQ55_7G304500, GQ55_6G070900, GQ55_1G071800
Mixed, incl. Beta-propeller repeat, and Polyketide biosynthetic process: GQ55_8G021800, GQ55_8G184900, GQ55_5G230200, GQ55_4G363100, GQ55_3G109300, GQ55_2G101500
Zinc-binding dehydrogenase: GQ55_7G104500, GQ55_7G105400, GQ55_7G106300, GQ55_7G106200, GQ55_5G156400
Mixed, incl. Short-chain dehydrogenase/reductase SDR, and Fructose metabolism: GQ55_9G010300, GQ55_9G108200, GQ55_9G108100, GQ55_9G253100, GQ55_9G258300, GQ55_9G258500, GQ55_9G603500, GQ55_9G652600, GQ55_8G111000, GQ55_8G103900, GQ55_8G168900, GQ55_8G188000, GQ55_8G244500, GQ55_7G081100, GQ55_7G117700, GQ55_7G128400, GQ55_7G204900, GQ55_7G281900, GQ55_6G031400, GQ55_6G178000, GQ55_5G276500, GQ55_4G354000, GQ55_3G140600, GQ55_3G178100, GQ55_3G483000, GQ55_3G482400, GQ55_2G059400, GQ55_2G066800, GQ55_2G112200, GQ55_2G127000, GQ55_2G230200, GQ55_2G248400, GQ55_2G248800, GQ55_2G280900, GQ55_2G354200, GQ55_2G451000, GQ55_2G466400, GQ55_2G472200, GQ55_1G233400, GQ55_1G246000, GQ55_1G263900
Mixed, incl. Fructose metabolism, and Short-chain dehydrogenase/reductase, conserved site: GQ55_9G010300, GQ55_9G108200, GQ55_9G108100, GQ55_9G253100, GQ55_9G258300, GQ55_9G258500, GQ55_9G603500, GQ55_8G111000, GQ55_8G103900, GQ55_8G188000, GQ55_8G244500, GQ55_7G081100, GQ55_7G117700, GQ55_7G128400, GQ55_7G204900, GQ55_7G281900, GQ55_6G031400, GQ55_6G178000, GQ55_5G276500, GQ55_3G140600, GQ55_3G178100, GQ55_3G483000, GQ55_3G482400, GQ55_2G066800, GQ55_2G230200, GQ55_2G248400, GQ55_2G248800, GQ55_2G280900, GQ55_2G354200, GQ55_2G451000, GQ55_2G466400, GQ55_2G472200, GQ55_1G233400, GQ55_1G246000, GQ55_1G263900
Mixed, incl. Fructose metabolism, and Short-chain dehydrogenase/reductase, conserved site: GQ55_9G010300, GQ55_9G108200, GQ55_9G108100, GQ55_9G258300, GQ55_9G258500, GQ55_9G603500, GQ55_8G111000, GQ55_8G103900, GQ55_8G244500, GQ55_7G081100, GQ55_7G117700, GQ55_7G281900, GQ55_6G031400, GQ55_6G178000, GQ55_3G140600, GQ55_3G178100, GQ55_3G483000, GQ55_3G482400, GQ55_2G066800, GQ55_2G230200, GQ55_2G248400, GQ55_2G248800, GQ55_2G280900, GQ55_2G354200, GQ55_2G451000, GQ55_2G466400, GQ55_2G472200, GQ55_1G233400, GQ55_1G263900
Mixed, incl. Formation of xylulose-5-phosphate, and Short-chain dehydrogenase/reductase, conserved site: GQ55_9G010300, GQ55_9G108100, GQ55_9G258500, GQ55_9G603500, GQ55_8G111000, GQ55_8G103900, GQ55_8G244500, GQ55_7G117700, GQ55_7G281900, GQ55_6G031400, GQ55_6G178000, GQ55_3G140600, GQ55_3G178100, GQ55_3G483000, GQ55_3G482400, GQ55_2G066800, GQ55_2G230200, GQ55_2G248400, GQ55_2G248800, GQ55_2G280900, GQ55_2G451000, GQ55_2G466400, GQ55_2G472200, GQ55_1G263900
Formation of xylulose-5-phosphate, and Short-chain dehydrogenase/reductase, conserved site: GQ55_9G010300, GQ55_9G108100, GQ55_9G258500, GQ55_8G111000, GQ55_8G244500, GQ55_7G117700, GQ55_6G031400, GQ55_6G178000, GQ55_3G140600, GQ55_3G178100, GQ55_3G483000, GQ55_3G482400, GQ55_2G230200, GQ55_2G248800, GQ55_2G280900, GQ55_2G451000, GQ55_2G472200, GQ55_1G263900
Mixed, incl. Formation of xylulose-5-phosphate, and Dak1 domain: GQ55_9G108100, GQ55_9G258500, GQ55_8G244500, GQ55_3G140600, GQ55_3G178100, GQ55_3G483000, GQ55_3G482400, GQ55_2G230200, GQ55_2G280900, GQ55_2G451000, GQ55_2G472200
Formation of xylulose-5-phosphate: GQ55_9G258500, GQ55_3G482400, GQ55_2G230200, GQ55_2G451000, GQ55_2G472200
Mixed, incl. Pheophorbide a oxygenase, and Monooxygenase/2-heptyl-3-hydroxy-4(1H)-quinolone synthase: GQ55_9G042900, GQ55_9G042800, GQ55_9G042700, GQ55_9G410500, GQ55_9G410300, GQ55_9G410400, GQ55_9G610300, GQ55_9G642500, GQ55_7G131400, GQ55_7G139600, GQ55_6G072700, GQ55_5G083000, GQ55_5G385100, GQ55_5G479100, GQ55_5G479000, GQ55_3G250900, GQ55_3G390300, GQ55_2G127100, GQ55_2G366600, GQ55_1G011100, GQ55_1G418900
Mixed, incl. Pheophorbide a oxygenase, and Ferredoxin [2Fe-2S], plant: GQ55_9G042700, GQ55_9G410500, GQ55_9G410300, GQ55_9G410400, GQ55_9G642500, GQ55_7G131400, GQ55_7G139600, GQ55_5G479100, GQ55_5G479000, GQ55_3G250900, GQ55_3G390300, GQ55_2G366600, GQ55_1G011100, GQ55_1G418900
Mixed, incl. Pheophorbide a oxygenase, and Ferredoxin [2Fe-2S], plant: GQ55_9G410500, GQ55_9G410400, GQ55_7G131400, GQ55_5G479100, GQ55_3G390300, GQ55_2G366600, GQ55_1G011100, GQ55_1G418900
Synthesis of Prostaglandins (PG) and Thromboxanes (TX), and Short chain dehydrogenase: GQ55_7G196800, GQ55_6G161500, GQ55_5G030800, GQ55_5G272200, GQ55_1G293000
Mixed, incl. Epoxide hydrolase-like, and Tryptophan catabolism: GQ55_9G021600, GQ55_9G025800, GQ55_9G141700, GQ55_9G187900, GQ55_9G196800, GQ55_9G519500, GQ55_9G573200, GQ55_8G132200, GQ55_7G324500, GQ55_7G337100, GQ55_6G275000, GQ55_5G040800, GQ55_5G065900, GQ55_5G081900, GQ55_5G192400, GQ55_5G230100, GQ55_5G270700, GQ55_5G429300, GQ55_4G095100, GQ55_4G227900, GQ55_3G188500, GQ55_2G073100, GQ55_2G092500, GQ55_2G426100, GQ55_1G082500, GQ55_1G137800, GQ55_1G265700, GQ55_1G357900
Mixed, incl. Tryptophan catabolism, and Epoxide hydrolase-like: GQ55_9G021600, GQ55_9G025800, GQ55_9G141700, GQ55_9G187900, GQ55_9G196800, GQ55_9G519500, GQ55_9G573200, GQ55_7G324500, GQ55_7G337100, GQ55_6G275000, GQ55_5G065900, GQ55_5G081900, GQ55_5G270700, GQ55_5G429300, GQ55_4G095100, GQ55_4G227900, GQ55_3G188500, GQ55_2G092500, GQ55_2G426100, GQ55_1G082500, GQ55_1G137800, GQ55_1G265700, GQ55_1G357900
Mixed, incl. Tryptophan catabolism, and Epoxide hydrolase-like: GQ55_9G021600, GQ55_9G025800, GQ55_9G141700, GQ55_9G196800, GQ55_9G519500, GQ55_9G573200, GQ55_7G324500, GQ55_7G337100, GQ55_5G065900, GQ55_5G081900, GQ55_4G095100, GQ55_4G227900, GQ55_2G092500, GQ55_2G426100, GQ55_1G137800, GQ55_1G265700, GQ55_1G357900
Mixed, incl. Tryptophan catabolism, and Acylpyruvate hydrolase activity: GQ55_9G021600, GQ55_9G141700, GQ55_9G519500, GQ55_7G324500, GQ55_5G065900, GQ55_5G081900, GQ55_4G095100, GQ55_4G227900, GQ55_2G092500, GQ55_2G426100, GQ55_1G265700, GQ55_1G357900
Mixed, incl. FAD dependent oxidoreductase, and Glyoxalase-like domain, group 6: GQ55_9G141700, GQ55_9G519500, GQ55_7G324500, GQ55_5G081900, GQ55_4G227900, GQ55_1G265700
Mixed, incl. BAAT / Acyl-CoA thioester hydrolase C terminal, and Catalase superfamily: GQ55_9G187900, GQ55_6G275000, GQ55_5G270700, GQ55_5G429300, GQ55_3G188500, GQ55_1G082500
Oxidoreductase Oye-like, and 4-coumarate-CoA ligase activity: GQ55_9G626000, GQ55_7G153800, GQ55_7G153400, GQ55_7G153900, GQ55_7G153700, GQ55_7G153200, GQ55_5G323200, GQ55_4G258600, GQ55_4G266600, GQ55_1G265400, GQ55_1G443400
Oxidoreductase Oye-like, and 4-coumarate-CoA ligase activity: GQ55_9G626000, GQ55_7G153400, GQ55_7G153700, GQ55_4G258600, GQ55_1G265400
Mixed, incl. SUMO binding, and Tyrosine-protein kinase, catalytic domain: GQ55_8G237600, GQ55_5G532600, GQ55_4G112500, GQ55_4G114100, GQ55_1G444000
Keratan sulfate degradation, and Carbonyl reductase [NADPH] 1-like: GQ55_9G277000, GQ55_9G298800, GQ55_9G600200, GQ55_9G632200, GQ55_8G049700, GQ55_8G113800, GQ55_8G144500, GQ55_8G159700, GQ55_7G012700, GQ55_7G223800, GQ55_7G224700, GQ55_7G224600, GQ55_7G224500, GQ55_6G088600, GQ55_5G325000, GQ55_4G098600, GQ55_4G334300, GQ55_3G067000, GQ55_3G442300, GQ55_2G113400, GQ55_2G228400, GQ55_2G270400, GQ55_2G479500, GQ55_2G479600, GQ55_1G171000, GQ55_1G215200, GQ55_1G317000, GQ55_1G317100
Mixed, incl. Keratan sulfate degradation, and Carbonyl reductase [NADPH] 1-like: GQ55_9G277000, GQ55_9G298800, GQ55_9G600200, GQ55_9G632200, GQ55_8G049700, GQ55_8G113800, GQ55_8G159700, GQ55_7G012700, GQ55_7G223800, GQ55_7G224700, GQ55_7G224600, GQ55_7G224500, GQ55_6G088600, GQ55_5G325000, GQ55_4G098600, GQ55_3G067000, GQ55_2G113400, GQ55_2G228400, GQ55_2G270400, GQ55_2G479600, GQ55_1G171000, GQ55_1G317100
Mixed, incl. Keratan sulfate degradation, and Lactose permease-like: GQ55_9G277000, GQ55_9G600200, GQ55_9G632200, GQ55_8G049700, GQ55_8G113800, GQ55_8G159700, GQ55_7G223800, GQ55_7G224600, GQ55_7G224500, GQ55_6G088600, GQ55_2G113400, GQ55_2G228400, GQ55_2G270400, GQ55_2G479600, GQ55_1G171000, GQ55_1G317100
Keratan sulfate degradation, and KR domain: GQ55_9G632200, GQ55_7G224600, GQ55_2G113400, GQ55_2G228400, GQ55_2G270400, GQ55_2G479600
Carbonyl reductase [NADPH] 1-like, and Keratan sulfate degradation: GQ55_8G049700, GQ55_8G113800, GQ55_7G223800, GQ55_6G088600, GQ55_1G171000, GQ55_1G317100
Mixed, incl. Palmitoyltransferase complex, and Biotin metabolic process: GQ55_9G021200, GQ55_9G196700, GQ55_9G276600, GQ55_9G399900, GQ55_9G540400, GQ55_8G183600, GQ55_6G085500, GQ55_6G274000, GQ55_5G031200, GQ55_4G194400, GQ55_3G036700, GQ55_3G484800, GQ55_2G112600, GQ55_2G245700, GQ55_1G047400, GQ55_1G337800
Palmitoyltransferase complex, and Biotin metabolic process: GQ55_9G399900, GQ55_9G540400, GQ55_8G183600, GQ55_6G085500, GQ55_6G274000, GQ55_5G031200, GQ55_4G194400, GQ55_3G036700, GQ55_2G112600, GQ55_1G047400, GQ55_1G337800
C-palmitoyltransferase activity, and Biotin synthase: GQ55_9G540400, GQ55_8G183600, GQ55_6G274000, GQ55_5G031200, GQ55_3G036700, GQ55_1G047400
VWA / Hh  protein intein-like, and Rejection of pollen from other species: GQ55_9G222100, GQ55_8G121200, GQ55_4G236800, GQ55_3G063700, GQ55_2G353400
Mixed, incl. Sulfur metabolism, and Cytochrome b5, heme-binding site: GQ55_9G019200, GQ55_9G042600, GQ55_9G059800, GQ55_9G089300, GQ55_9G129900, GQ55_9G141800, GQ55_9G172600, GQ55_9G494200, GQ55_9G518700, GQ55_9G520800, GQ55_9G573700, GQ55_9G574700, GQ55_8G070100, GQ55_8G167000, GQ55_8G236600, GQ55_7G020700, GQ55_7G226800, GQ55_7G311900, GQ55_6G005100, GQ55_6G172900, GQ55_6G222900, GQ55_6G222800, GQ55_6G264200, GQ55_6G288300, GQ55_5G070500, GQ55_5G212800, GQ55_5G428600, GQ55_5G428400, GQ55_3G212900, GQ55_3G396300, GQ55_3G466900, GQ55_2G024600, GQ55_2G072500, GQ55_2G225400, GQ55_2G355500, GQ55_2G355600, GQ55_2G374100, GQ55_2G396400, GQ55_2G407100, GQ55_2G420000, GQ55_1G010600, GQ55_1G041800, GQ55_1G047500, GQ55_1G280000, GQ55_1G320600, GQ55_1G401300, GQ55_1G405400, GQ55_1G428500
Mixed, incl. Sulfur metabolism, and Oxidoreductase activity, acting on other nitrogenous compounds as donors: GQ55_9G019200, GQ55_9G042600, GQ55_9G059800, GQ55_9G089300, GQ55_9G129900, GQ55_9G141800, GQ55_9G172600, GQ55_9G494200, GQ55_9G518700, GQ55_9G520800, GQ55_9G573700, GQ55_9G574700, GQ55_8G070100, GQ55_8G167000, GQ55_8G236600, GQ55_7G020700, GQ55_7G226800, GQ55_7G311900, GQ55_6G005100, GQ55_6G222900, GQ55_6G222800, GQ55_6G264200, GQ55_6G288300, GQ55_5G070500, GQ55_5G212800, GQ55_5G428600, GQ55_5G428400, GQ55_3G212900, GQ55_3G396300, GQ55_3G466900, GQ55_2G024600, GQ55_2G072500, GQ55_2G374100, GQ55_2G396400, GQ55_2G407100, GQ55_1G041800, GQ55_1G047500, GQ55_1G280000, GQ55_1G401300, GQ55_1G405400, GQ55_1G428500
Mixed, incl. Sulfate assimilation, and Eukaryotic molybdopterin oxidoreductase: GQ55_9G019200, GQ55_9G042600, GQ55_9G059800, GQ55_9G089300, GQ55_9G129900, GQ55_9G141800, GQ55_9G172600, GQ55_9G573700, GQ55_9G574700, GQ55_8G070100, GQ55_8G236600, GQ55_7G020700, GQ55_7G311900, GQ55_6G005100, GQ55_6G222900, GQ55_6G222800, GQ55_6G264200, GQ55_6G288300, GQ55_5G070500, GQ55_5G212800, GQ55_5G428600, GQ55_5G428400, GQ55_3G212900, GQ55_3G396300, GQ55_3G466900, GQ55_2G024600, GQ55_2G072500, GQ55_2G374100, GQ55_2G396400, GQ55_2G407100, GQ55_1G047500, GQ55_1G280000, GQ55_1G401300, GQ55_1G405400, GQ55_1G428500
Mixed, incl. Eukaryotic molybdopterin oxidoreductase, and Ferredoxin [2Fe-2S], plant: GQ55_9G019200, GQ55_9G042600, GQ55_9G059800, GQ55_9G129900, GQ55_9G141800, GQ55_8G070100, GQ55_7G311900, GQ55_6G005100, GQ55_6G222900, GQ55_6G222800, GQ55_6G264200, GQ55_6G288300, GQ55_5G212800, GQ55_3G396300, GQ55_3G466900, GQ55_2G024600, GQ55_2G072500, GQ55_2G374100, GQ55_1G047500, GQ55_1G280000, GQ55_1G401300, GQ55_1G405400
Oxidoreductase activity, acting on other nitrogenous compounds as donors, and Ferredoxin [2Fe-2S], plant: GQ55_9G019200, GQ55_9G059800, GQ55_9G129900, GQ55_9G141800, GQ55_8G070100, GQ55_6G005100, GQ55_6G222900, GQ55_6G222800, GQ55_6G288300, GQ55_2G024600, GQ55_2G072500, GQ55_2G374100, GQ55_1G280000, GQ55_1G401300, GQ55_1G405400
